Histidine metabolism - Thermodesulfomicrobium sp. WS
KEGG pathway thew00340
Organism: Thermodesulfomicrobium sp. WS (Prokaryotes > Bacteria > Thermodesulfobacteriota > Thermodesulfomicrobium)
The steps and any description are KEGG's general ones. This genome's genes are matched to them by orthology.
Class: Metabolism > Amino acid metabolism

## Histidine biosynthesis, PRPP => histidine (module M00026, partly present)
Step 1: 5-Phospho-alpha-D-ribose 1-diphosphate <=> 1-(5-Phospho-D-ribosyl)-ATP. 1-(5-Phospho-D-ribosyl)-ATP + Diphosphate <=> ATP + 5-Phospho-alpha-D-ribose 1-diphosphate (R01071, EC 2.4.2.17). Catalysed by ATP phosphoribosyltransferase: hisG (TDMWS_05760).
Step 2: 1-(5-Phospho-D-ribosyl)-ATP => Phosphoribosyl-AMP. Reaction R04035. No gene is listed for this step.
Step 3: Phosphoribosyl-AMP => 5-(5-Phospho-D-ribosylaminoformimino)-1-(5-phosphoribosyl)-imidazole-4-carboxamide. Phosphoribosyl-AMP + H2O <=> 5-(5-Phospho-D-ribosylaminoformimino)-1-(5-phosphoribosyl)-imidazole-4-carboxamide (R04037, EC 3.5.4.19). Catalysed by phosphoribosyl-AMP cyclohydrolase: hisI (TDMWS_05770).
Step 4: 5-(5-Phospho-D-ribosylaminoformimino)-1-(5-phosphoribosyl)-imidazole-4-carboxamide <=> N-(5'-Phospho-D-1'-ribulosylformimino)-5-amino-1-(5''-phospho-D-ribosyl)-4-imidazolecarboxamide (R04640, EC 5.3.1.16). Catalysed by phosphoribosylformimino-5-aminoimidazole carboxamide ribotide isomerase: hisA (TDMWS_10820).
Step 5: N-(5'-Phospho-D-1'-ribulosylformimino)-5-amino-1-(5''-phospho-D-ribosyl)-4-imidazolecarboxamide => D-erythro-1-(Imidazol-4-yl)glycerol 3-phosphate. N-(5'-Phospho-D-1'-ribulosylformimino)-5-amino-1-(5''-phospho-D-ribosyl)-4-imidazolecarboxamide + L-Glutamine <=> D-erythro-1-(Imidazol-4-yl)glycerol 3-phosphate + 1-(5'-Phosphoribosyl)-5-amino-4-imidazolecarboxamide + L-Glutamate (R04558, EC 4.3.2.10). Catalysed by imidazole glycerol-phosphate synthase subunit HisF: hisF (TDMWS_18140); imidazole glycerol-phosphate synthase subunit HisH: hisH (TDMWS_18130).
Step 6: D-erythro-1-(Imidazol-4-yl)glycerol 3-phosphate => 3-(Imidazol-4-yl)-2-oxopropyl phosphate. D-erythro-1-(Imidazol-4-yl)glycerol 3-phosphate <=> 3-(Imidazol-4-yl)-2-oxopropyl phosphate + H2O (R03457, EC 4.2.1.19). Catalysed by imidazoleglycerol-phosphate dehydratase: hisB (TDMWS_10800).
Step 7: 3-(Imidazol-4-yl)-2-oxopropyl phosphate <=> L-Histidinol phosphate. L-Histidinol phosphate + 2-Oxoglutarate <=> 3-(Imidazol-4-yl)-2-oxopropyl phosphate + L-Glutamate (R03243, EC 2.6.1.9). Catalysed by histidinol-phosphate aminotransferase: hisC (TDMWS_18230).
Step 8: L-Histidinol phosphate => L-Histidinol. Reaction R03013. No gene is listed for this step.
Step 9: L-Histidinol => L-Histidinal. L-Histidinol + NAD+ <=> L-Histidinal + NADH + H+ (R03012, EC 1.1.1.23). Catalysed by histidinol dehydrogenase: hisD (TDMWS_07240).
Step 10: L-Histidinal => L-Histidine. L-Histidinal + H2O + NAD+ <=> L-Histidine + NADH + H+ (R01163, EC 1.1.1.23). Catalysed by histidinol dehydrogenase: hisD.
